Organism: Mus musculus (translated from human by orthology)

Regulation collected from pathway and interaction resources:
- Phosphorylation at Ser112 by Prkca [REACH, SIGNOR, Sparser; PMID 27572339, 29395062, 30866496]; Prkcq [REACH, SIGNOR; PMID 29311580]
- Phosphorylation at Ser127 by Plk1 [PhosphoSite, REACH, RLIMS-P, Sparser; PMID 28344766]
- Phosphorylation at Ser132 by Csnk2a1 [PhosphoSite, SIGNOR; PMID 25999347]
- Phosphorylation at Ser138 by Csnk2a1 [PhosphoSite, SIGNOR; PMID 25999347]

Target: Kdm1a
Identifier: Q6ZQ88
Protein name: Lysine-specific histone demethylase 1A